Organism: Hordeum vulgare
Source: PlantRegMap
Method: promoter motif matches that lie in conserved elements or pass the FunTFBS conservation filter

Targets with a functional binding site (FunTFBS) (4):
MLOC_16903, MLOC_52099, MLOC_65095, MLOC_74977

Targets with a motif in a conserved element (35):
EPlHVUG00000010008 EPlHVUG00000010013 EPlHVUG00000010021 EPlHVUG00000010043 EPlHVUG00000010061 EPlHVUG00000010067 MLOC_11278 MLOC_17847 MLOC_18959 MLOC_27582 MLOC_37663 MLOC_49095 MLOC_52684 MLOC_55616 MLOC_57147 MLOC_57302 MLOC_59757 MLOC_6062 MLOC_61360 MLOC_63282 MLOC_63298 MLOC_63299 MLOC_6447 MLOC_65497 MLOC_6606
MLOC_66065 MLOC_69480 MLOC_70533 MLOC_70927 MLOC_71855 MLOC_7633 MLOC_76700 MLOC_78862 MLOC_80844 MLOC_81445

Regulon: MLOC_64597 targets
